EMBL GEMs Woodsholea maritima DSM 17123: PHAs Metabolism
Organism: Woodsholea maritima DSM 17123
16 reactions and 2 genes.
The model file names no subsystems; reactions are grouped by the subsystem or pathway that their identifiers have in BiGG, VMH, KEGG or MetaCyc, so a group may be only a fragment of its pathway.

1. 3 Hydroxyacyl ACPCoA Transacylase
   (R)-3-Hydroxyhexanoyl-[acyl-carrier protein] + CoA <-> Acyl carrier protein + (R)-Hydroxyhexanoyl-CoA  (cytosol)

2. PHAPC60
   (R)-Hydroxyhexanoyl-CoA + Medium-chain length Polyhydroxyalkanoate growing. -> CoA + C6:0-Medium-chain length Polyhydroxyalkanoate  (cytosol)
   Genes: WP_019961734.1

3. DPHAPC60
   CoA + C6:0-Medium-chain length Polyhydroxyalkanoate -> (R)-Hydroxyhexanoyl-CoA + Medium-chain length Polyhydroxyalkanoate growing.  (cytosol)

4. 3R  3 Hydroxyacyl CoANADP oxidoreductase, EC 1.1.1.36
   3-Oxohexanoyl-CoA + H+ + NADPH <-> NADP+ + (R)-Hydroxyhexanoyl-CoA  (cytosol)
   Genes: WP_019961624.1

5. PHAPC100
   (R)-Hydroxydecanoyl-CoA + Medium-chain length Polyhydroxyalkanoate growing. -> CoA + C10:0-Medium-chain length Polyhydroxyalkanoate.  (cytosol)
   Genes: WP_019961734.1

6. DPHAPC100
   CoA + C10:0-Medium-chain length Polyhydroxyalkanoate. -> (R)-Hydroxydecanoyl-CoA + Medium-chain length Polyhydroxyalkanoate growing.  (cytosol)

7. PHAPC120
   (R)-3-Hydroxydodecanoyl-CoA + Medium-chain length Polyhydroxyalkanoate growing. -> CoA + C12:0-Medium-chain length Polyhydroxyalkanoate.  (cytosol)
   Genes: WP_019961734.1

8. DPHAPC120
   CoA + C12:0-Medium-chain length Polyhydroxyalkanoate. -> (R)-3-Hydroxydodecanoyl-CoA + Medium-chain length Polyhydroxyalkanoate growing.  (cytosol)

9. PHAPC121
   (R)-Hydroxydodecanoyl-5-en-CoA + Medium-chain length Polyhydroxyalkanoate growing. -> CoA + C12:1-Medium-chain length Polyhydroxyalkanoate.  (cytosol)
   Genes: WP_019961734.1

10. DPHAPC121
   CoA + C12:1-Medium-chain length Polyhydroxyalkanoate. -> (R)-Hydroxydodecanoyl-5-en-CoA + Medium-chain length Polyhydroxyalkanoate growing.  (cytosol)

11. PHAPC140
   (R)-3-hydroxytetradecanoyl-coa + Medium-chain length Polyhydroxyalkanoate growing. -> CoA + C14:0-Medium-chain length Polyhydroxyalkanoate.  (cytosol)
   Genes: WP_019961734.1

12. DPHAPC140
   CoA + C14:0-Medium-chain length Polyhydroxyalkanoate. -> (R)-3-hydroxytetradecanoyl-coa + Medium-chain length Polyhydroxyalkanoate growing.  (cytosol)

13. PHAPC141
   (R)-3-hydroxy-cis-myristol-7-eoyl-CoA + Medium-chain length Polyhydroxyalkanoate growing. -> CoA + C14:1-Medium-chain length Polyhydroxyalkanoate.  (cytosol)
   Genes: WP_019961734.1

14. DPHAPC141
   CoA + C14:1-Medium-chain length Polyhydroxyalkanoate. -> (R)-3-hydroxy-cis-myristol-7-eoyl-CoA + Medium-chain length Polyhydroxyalkanoate growing.  (cytosol)

15. PHAPC80
   (R)-Hydroxyoctanoyl-CoA + Medium-chain length Polyhydroxyalkanoate growing. -> CoA + C8:0-Medium-chain length Polyhydroxyalkanoate.  (cytosol)
   Genes: WP_019961734.1

16. DPHAPC80
   CoA + C8:0-Medium-chain length Polyhydroxyalkanoate. -> (R)-Hydroxyoctanoyl-CoA + Medium-chain length Polyhydroxyalkanoate growing.  (cytosol)